One subsystem of Path2Models BMID000000141780, a genome-scale metabolic model of Botryotinia fuckeliana (strain B05.10): 12 reactions and 15 genes.
The model assigns no subsystems; reactions are grouped by the KEGG pathway of their KEGG reaction, so a group may be only a fragment of its pathway. Arrows are two-way because the pipeline did not curate directions.

reaction | equation | compartment | EC | gene rule | PMID
L-phenylalanine carboxy-lyase (phenylethylamine-forming) | H(+) + L-phenylalanine <=> CO(2) + phenylethylamine | intracellular | 4.1.1.28, 4.1.1.53 | BCIN_06g01710 [BC1G_01168] | -
Phenylpyruvate:oxygen oxidoreductase (hydroxylating,decarboxylating) | CO(2) + (2-hydroxyphenyl)acetate <=> keto-phenylpyruvate + dioxygen | intracellular | 1.13.11.27 | BCIN_06g00850 [BC1G_01051] or BCIN_15g03370 [BC1G_02972] | -
Phenethylamine:oxygen oxidoreductase (deaminating) | H2O + dioxygen + phenylethylamine <=> NH4(+) + hydrogen peroxide + phenylacetaldehyde | intracellular | 1.4.3.21, 1.4.3.22, 1.4.3.4, 1.4.3.6 | BCIN_01g08900 [BC1G_00004] or BCIN_02g05100 [BC1G_14626] | -
2-phenylacetamide amidohydrolase | H(+) + H2O + 2-phenylacetamide <=> H(+) + NH4(+) + phenylacetate | intracellular | 3.5.1.4 | BCIN_13g02550 [BC1G_05975] or BCIN_12g04750 [BC1G_07470] or BCIN_16g00470 [BC1G_14633] | -
L-phenylalanine:NAD+ oxidoreductase (deaminating) | H2O + NAD(+) + L-phenylalanine <=> H(+) + NADH(2-) + NH4(+) + keto-phenylpyruvate | intracellular | 1.4.1.20, 1.4.1.9 | Bchis5 [BC1G_02675] or Bcaro8 [BC1G_07219] or BCIN_12g05550 [BC1G_13706] or Bcpio13 [BC1G_15301] | -
Phenylacetaldehyde:NAD+ oxidoreductase | H2O + phenylacetaldehyde + NAD(+) <=> 2 H(+) + NADH(2-) + phenylacetate | intracellular | 1.2.1.39, 1.2.1.5 | BCIN_03g01130 [BC1G_02079] | -
R05487 | H2O + (2-hydroxyphenyl)acetate + NAD(+) <=> H(+) + NADH(2-) + dioxygen + phenylacetate | intracellular | 1.14.13.- | BCIN_11g01060 [BC1G_03945] | -
L-Phenylalanine:oxygen oxidoreductase (deaminating) | H2O + dioxygen + L-phenylalanine <=> NH4(+) + keto-phenylpyruvate + hydrogen peroxide | intracellular | 1.4.3.2 | Bchis5 [BC1G_02675] or Bcaro8 [BC1G_07219] or BCIN_12g05550 [BC1G_13706] or Bcpio13 [BC1G_15301] | -
L-Phenylalanine:2-oxoglutarate aminotransferase | 2-oxoglutarate + L-phenylalanine <=> keto-phenylpyruvate + L-glutamate | intracellular | 2.6.1.1, 2.6.1.24, 2.6.1.42, 2.6.1.5, 2.6.1.57, 2.6.1.58, 2.6.1.60, 2.6.1.7, 2.6.1.9 | Bcaro8 [BC1G_07219] or Bchis5 [BC1G_02675] or BCIN_12g05550 [BC1G_13706] or Bcpio13 [BC1G_15301] | -
L-phenylalanine:pyruvate aminotransferase | pyruvate + L-phenylalanine <=> keto-phenylpyruvate + L-alanine zwitterion | intracellular | 2.6.1.58 | Bchis5 [BC1G_02675] or Bcaro8 [BC1G_07219] or BCIN_12g05550 [BC1G_13706] or Bcpio13 [BC1G_15301] | -
Aldehyde:NADP+ oxidoreductase | H2O + phenylacetaldehyde + NADP(+) <=> H(+) + H(+) + phenylacetate + NADPH | intracellular | 1.2.1.39, 1.2.1.5 | BCIN_03g01130 [BC1G_02079] | -
(3S)-3-hydroxyacyl-CoA hydro-lyase | H2O + 2,3-didehydroadipoyl-CoA <=> 3-hydroxyadipyl-CoA | intracellular | 4.2.1.17 | BCIN_03g05840 [BC1G_00915] | -

Genes: BCIN_03g01130, BCIN_06g01710, BCIN_01g08900, BCIN_02g05100, BCIN_06g00850, BCIN_15g03370, Bcaro8, Bchis5, BCIN_12g05550, Bcpio13, BCIN_13g02550, BCIN_12g04750, BCIN_16g00470, BCIN_11g01060, BCIN_03g05840

Subsystem: Phenylalanine metabolism